Pathway: Phenylalanine, tyrosine and tryptophan biosynthesis - Formosa sp. Hel1_33_131
KEGG pathway for00400
Organism: Formosa sp. Hel1_33_131 (Prokaryotes > Bacteria > Bacteroidota > Formosa)
Projected from a reference pathway through KEGG orthologs, so not all of it need apply to this organism.
Class: Metabolism > Amino acid metabolism

Tryptophan biosynthesis, chorismate => tryptophan (module M00023, complete in this genome)
Step 1: Chorismate => Anthranilate. Chorismate + Ammonia <=> Anthranilate + Pyruvate + H2O (R00985, EC 4.1.3.27). Catalysed by anthranilate synthase component I: FORMB_05220; anthranilate synthase component II: FORMB_05230. Alternatively: Chorismate + L-Glutamine <=> Anthranilate + Pyruvate + L-Glutamate (R00986, EC 4.1.3.27). Catalysed by anthranilate synthase component I: FORMB_05220; anthranilate synthase component II: FORMB_05230.
Step 2: Anthranilate <=> N-(5-Phospho-D-ribosyl)anthranilate. N-(5-Phospho-D-ribosyl)anthranilate + Diphosphate <=> Anthranilate + 5-Phospho-alpha-D-ribose 1-diphosphate (R01073, EC 2.4.2.18). Catalysed by anthranilate phosphoribosyltransferase: FORMB_05240.
Step 3: N-(5-Phospho-D-ribosyl)anthranilate <=> 1-(2-Carboxyphenylamino)-1-deoxy-D-ribulose 5-phosphate (R03509, EC 5.3.1.24). Catalysed by phosphoribosylanthranilate isomerase: FORMB_05260.
Step 4: 1-(2-Carboxyphenylamino)-1-deoxy-D-ribulose 5-phosphate <=> Indoleglycerol phosphate. 1-(2-Carboxyphenylamino)-1-deoxy-D-ribulose 5-phosphate <=> Indoleglycerol phosphate + CO2 + H2O (R03508, EC 4.1.1.48). Catalysed by indole-3-glycerol phosphate synthase: FORMB_05250.
Step 5: Indoleglycerol phosphate <=> L-Tryptophan. L-Serine + Indoleglycerol phosphate <=> L-Tryptophan + D-Glyceraldehyde 3-phosphate + H2O (R02722, EC 4.2.1.20). Catalysed by tryptophan synthase alpha chain: FORMB_05280; tryptophan synthase beta chain: FORMB_05270.

Shikimate pathway, phosphoenolpyruvate + erythrose-4P => chorismate (module M00022, partly present)
Step 1: Phosphoenolpyruvate + D-Erythrose 4-phosphate => 2-Dehydro-3-deoxy-D-arabino-heptonate 7-phosphate. Reaction R01826. No gene is listed for this step.
Step 2: 2-Dehydro-3-deoxy-D-arabino-heptonate 7-phosphate => 3-Dehydroquinate. 2-Dehydro-3-deoxy-D-arabino-heptonate 7-phosphate <=> 3-Dehydroquinate + Orthophosphate (R03083, EC 4.2.3.4). Catalysed by 3-dehydroquinate synthase: FORMB_00360.
Step 3: 3-Dehydroquinate <=> 3-Dehydroshikimate. 3-Dehydroquinate <=> 3-Dehydroshikimate + H2O (R03084, EC 4.2.1.10). Catalysed by 3-dehydroquinate dehydratase II: FORMB_01050.
Step 4: 3-Dehydroshikimate <=> Shikimate. Reaction R02413. No gene is listed for this step.
Step 5: Shikimate => Shikimate 3-phosphate. ATP + Shikimate <=> ADP + Shikimate 3-phosphate (R02412, EC 2.7.1.71). Catalysed by shikimate kinase: FORMB_04660.
Step 6: Shikimate 3-phosphate <=> 5-O-(1-Carboxyvinyl)-3-phosphoshikimate. Phosphoenolpyruvate + Shikimate 3-phosphate <=> Orthophosphate + 5-O-(1-Carboxyvinyl)-3-phosphoshikimate (R03460, EC 2.5.1.19). Catalysed by 3-phosphoshikimate 1-carboxyvinyltransferase: FORMB_09670.
Step 7: 5-O-(1-Carboxyvinyl)-3-phosphoshikimate => Chorismate. 5-O-(1-Carboxyvinyl)-3-phosphoshikimate <=> Chorismate + Orthophosphate (R01714, EC 4.2.3.5). Catalysed by chorismate synthase: FORMB_22620.

Phenylalanine biosynthesis, chorismate => phenylpyruvate => phenylalanine (module M00024, partly present)
Step 1: Chorismate <=> Prephenate (R01715, EC 5.4.99.5). Catalysed by chorismate mutase: FORMB_09770.
Step 2: Prephenate => Phenylpyruvate. Prephenate <=> Phenylpyruvate + H2O + CO2 (R01373, EC 4.2.1.51). Catalysed by prephenate dehydratase: FORMB_09800.
Step 3: Phenylpyruvate <=> L-Phenylalanine. L-Phenylalanine + 2-Oxoglutarate <=> Phenylpyruvate + L-Glutamate (R00694, EC 2.6.1.1, 2.6.1.9). Catalysed by aspartate aminotransferase: FORMB_05760, FORMB_06280; histidinol-phosphate aminotransferase: FORMB_26210.

Tyrosine biosynthesis, chorismate => HPP => tyrosine (module M00025, partly present)
Step 1: Chorismate <=> Prephenate. Reaction R01715 (FORMB_09770), as in step 1 of module M00024.
Step 2: Prephenate <=> 3-(4-Hydroxyphenyl)pyruvate. Prephenate + NAD+ <=> 3-(4-Hydroxyphenyl)pyruvate + CO2 + NADH + H+ (R01728, EC 1.3.1.12). Catalysed by prephenate dehydrogenase: FORMB_09780.
Step 3: 3-(4-Hydroxyphenyl)pyruvate <=> L-Tyrosine. L-Tyrosine + 2-Oxoglutarate <=> 3-(4-Hydroxyphenyl)pyruvate + L-Glutamate (R00734, EC 2.6.1.1, 2.6.1.9). Catalysed by aspartate aminotransferase: FORMB_05760, FORMB_06280; histidinol-phosphate aminotransferase: FORMB_26210.

Further reactions
- L-Arogenate => L-Phenylalanine. L-Arogenate <=> L-Phenylalanine + H2O + CO2 (R00691, EC 4.2.1.51). Catalysed by prephenate dehydratase: FORMB_09800.
- Indoleglycerol phosphate <=> Indole. Indoleglycerol phosphate <=> Indole + D-Glyceraldehyde 3-phosphate (R02340, EC 4.2.1.20). Catalysed by tryptophan synthase alpha chain: FORMB_05280; tryptophan synthase beta chain: FORMB_05270.
- Indole => L-Tryptophan. L-Serine + Indole <=> L-Tryptophan + H2O (R00674, EC 4.2.1.20). Catalysed by tryptophan synthase alpha chain: FORMB_05280; tryptophan synthase beta chain: FORMB_05270.
- L-Phenylalanine => L-Tyrosine. Tetrahydrobiopterin + L-Phenylalanine + Oxygen <=> Dihydrobiopterin + L-Tyrosine + H2O (R01795, EC 1.14.16.1). Catalysed by phenylalanine-4-hydroxylase: FORMB_00690.

Modules complete in this genome
- Tryptophan biosynthesis, chorismate => tryptophan (M00023)
